Tetrahydrofolate biosynthesis in Rhodopirellula maiorica SM1

Class: Cofactor biosynthesis. Proteins placed by automatic annotation (unreviewed entries).

Sub-pathway: 7,8-dihydrofolate from 2-amino-4-hydroxy-6-hydroxymethyl-7,8-dihydropteridine diphosphate and 4-aminobenzoate
Step 1 of 2: dihydropteroate synthase (EC 2.5.1.15). Genes: RMSM_04140 (M5RIC8)
  (7,8-dihydropterin-6-yl)methyl diphosphate + 4-aminobenzoate = 7,8-dihydropteroate + diphosphate [RHEA:19949]

Not placed at a step:
Other members. Genes: RMSM_02803 (M5RM94), RMSM_06005 (M5RSW8)
